Selenocompound metabolism - Comamonas antarctica
KEGG pathway aant00450
Organism: Comamonas antarctica (Prokaryotes > Bacteria > Betaproteobacteria > Comamonas)
Derived from the reference map by orthology, which does not show that the pathway is active here.
Class: Metabolism > Metabolism of other amino acids

[Reactions]
Hydrogen selenide => Selenophosphoric acid. ATP + Hydrogen selenide + H2O <=> AMP + Selenophosphoric acid + Orthophosphate (R03595, EC 2.7.9.3). Catalysed by selenide, water dikinase: selD (HUK68_08500).
L-Seryl-tRNA(Sec) + Selenophosphoric acid => L-Selenocysteinyl-tRNA(Sec). L-Seryl-tRNA(Sec) + Selenophosphoric acid <=> L-Selenocysteinyl-tRNA(Sec) + Orthophosphate (R08219, EC 2.9.1.1). Catalysed by L-seryl-tRNA(Ser) seleniumtransferase: HUK68_08515.
Selenate => Adenylyl selenate. ATP + Selenate <=> Diphosphate + Adenylyl selenate (R04929, EC 2.7.7.4). Catalysed by sulfate adenylyltransferase subunit 1: HUK68_11150; sulfate adenylyltransferase subunit 2: cysD (HUK68_11145).
L-Selenocystathionine => Selenohomocysteine. L-Selenocystathionine + H2O <=> Selenohomocysteine + Ammonia + Pyruvate (R04941, EC 4.4.1.13). Catalysed by cysteine-S-conjugate beta-lyase: HUK68_09645, metC (HUK68_17700).
Selenohomocysteine => L-Selenomethionine. Selenohomocysteine + 5-Methyltetrahydropteroyltri-L-glutamate <=> L-Selenomethionine + Tetrahydropteroyltri-L-glutamate (R09365, EC 2.1.1.13). Catalysed by 5-methyltetrahydrofolate--homocysteine methyltransferase: metH (HUK68_18675), HUK68_18745.
L-Selenomethionine => Selenomethionyl-tRNA(Met). ATP + L-Selenomethionine + tRNA(Met) <=> AMP + Diphosphate + Selenomethionyl-tRNA(Met) (R04773, EC 6.1.1.10). Catalysed by methionyl-tRNA synthetase: metG (HUK68_03810).
Selenite => Hydrogen selenide. Hydrogen selenide + 3 NADP+ + 3 H2O <=> Selenite + 3 NADPH + 5 H+ (R03596, EC 1.8.1.9). Catalysed by thioredoxin reductase (NADPH): HUK68_11160, trxB (HUK68_15040).
Methylselenic acid => Methaneselenol. 2 NADPH + 2 H+ + Methylselenic acid <=> 2 NADP+ + 2 H2O + Methaneselenol (R09372, EC 1.8.1.9). Catalysed by thioredoxin reductase (NADPH): HUK68_11160, trxB.
